Organism: Pan troglodytes

Receptors in cell-cell communication lists:
1. FZD4: listed by ConnectomeDB2025; inferred from the human pair; PMID 15035989, 24186977
2. LGR4: listed by ConnectomeDB2025; inferred from the human pair; PMID 23444378

Ligand: NDP